IMP biosynthesis via salvage pathway in Roseinatronobacter thiooxidans

Class: Purine metabolism. Proteins placed by automatic annotation (unreviewed entries).

Sub-pathway: IMP from hypoxanthine
Step 1 of 1: hypoxanthine phosphoribosyltransferase (EC 2.4.2.8). Genes: LY56_00861 (A0A2W7QSF1)
  IMP + diphosphate = hypoxanthine + 5-phospho-alpha-D-ribose 1-diphosphate [RHEA:17973]
  GMP + diphosphate = guanine + 5-phospho-alpha-D-ribose 1-diphosphate [RHEA:25424]
